EMBL GEMs Herbaspirillum chlorophenolicum CPW301: Arginine and proline metabolism
Organism: Herbaspirillum chlorophenolicum CPW301
26 reactions and 32 genes.
The model file names no subsystems; reactions are grouped by the subsystem or pathway that their identifiers have in BiGG, VMH, KEGG or MetaCyc, so a group may be only a fragment of its pathway.

reaction | equation | compartment | EC | gene rule | PMID
ACODA: Acetylornithine deacetylase | N2-Acetyl-L-ornithine + H2O => Acetate + Ornithine | cytosol | 3.5.1.16 | WP_050469292.1 or WP_050469351.1 | -
OCBT: Ornithine carbamoyltransferase | Carbamoyl phosphate + Ornithine <=> L-Citrulline + H+ + Phosphate | cytosol | 2.1.3.3 | WP_050468081.1 | -
ARGSS: Argininosuccinate synthase | L-Aspartate + ATP + L-Citrulline => AMP + N(omega)-(L-Arginino)succinate + H+ + Diphosphate | cytosol | 6.3.4.5 | WP_050468082.1 | -
ARGSL: Argininosuccinate lyase | N(omega)-(L-Arginino)succinate <=> L-Arginine + Fumarate | cytosol | 4.3.2.1 | WP_050467869.1 or WP_050468082.1 or WP_082221556.1 | -
ARGDC: Arginine decarboxylase | L-Arginine + H+ => Agmatine + CO2 | cytosol | 4.1.1.19 | WP_050467051.1 | -
AGMT: Agmatinase | Agmatine + H2O => Putrescine + Urea | cytosol | 3.5.3.11 | WP_050468871.1 or WP_050468875.1 or WP_050470348.1 | -
PTRCTA: Putrescine Transaminase | 2-Oxoglutarate + Putrescine => 4-Aminobutanal + L-Glutamate | cytosol | 2.6.1.82 | - | -
ABUTD: Aminobutyraldehyde dehydrogenase | 4-Aminobutanal + H2O + NAD+ => 4-Aminobutanoate + 2 H+ + NADH | cytosol | 1.2.1.3 | WP_050470210.1 | -
ABTA: 4-aminobutyrate transaminase | 4-Aminobutanoate + 2-Oxoglutarate => L-Glutamate + Succinic semialdehyde | cytosol | 2.6.1.19 | WP_050468739.1 | -
ACGS: N-acetylglutamate synthase | Acetyl-CoA + L-Glutamate => N-Acetyl-L-glutamate + CoA + H+ | cytosol | 2.3.1.1 | WP_050468031.1 or WP_050468988.1 | -
ACGK: Acetylglutamate kinase | N-Acetyl-L-glutamate + ATP => N-Acetyl-L-glutamyl 5-phosphate + ADP | cytosol | 2.7.2.8 | WP_050467787.1 | -
AGPR: N-acetyl-g-glutamyl-phosphate reductase | N-Acetyl-L-glutamate 5-semialdehyde + NADP+ + Phosphate <=> N-Acetyl-L-glutamyl 5-phosphate + H+ + NADPH | cytosol | 1.2.1.38 | WP_050469309.1 or WP_050469371.1 | -
ACOTA: Acetylornithine transaminase | N2-Acetyl-L-ornithine + 2-Oxoglutarate <=> N-Acetyl-L-glutamate 5-semialdehyde + L-Glutamate | cytosol | 2.6.1.11 | WP_050468905.1 | -
NACODA: N-acetylornithine deacetylase | N-Acetyl-L-glutamate 5-semialdehyde + H2O => Acetate + L-Glutamate 5-semialdehyde | cytosol | - | WP_050469292.1 | -
G5SADs: L-glutamate 5-semialdehyde dehydratase (spontaneous) | L-Glutamate 5-semialdehyde => 1-Pyrroline-5-carboxylate + H+ + H2O | cytosol | - | none (spontaneous) | -
P5CD: 1-pyrroline-5-carboxylate dehydrogenase | 1-Pyrroline-5-carboxylate + 2 H2O + NAD+ => L-Glutamate + H+ + NADH | cytosol | 1.5.1.12 | WP_050470172.1 | -
GLU5K: Glutamate 5-kinase | ATP + L-Glutamate => ADP + L-Glutamate 5-phosphate | cytosol | 2.7.2.11 | WP_050468974.1 | -
G5SD: Glutamate-5-semialdehyde dehydrogenase | L-Glutamate 5-phosphate + H+ + NADPH => L-Glutamate 5-semialdehyde + NADP+ + Phosphate | cytosol | 1.2.1.41 | WP_050470260.1 | -
P5CR: Pyrroline-5-carboxylate reductase | 1-Pyrroline-5-carboxylate + 2 H+ + NADPH => NADP+ + L-Proline | cytosol | 1.5.1.2 | WP_082221572.1 | -
PROD2: Proline dehydrogenase | FAD + L-Proline => 1-Pyrroline-5-carboxylate + FADH2 + H+ | cytosol | 1.5.99.8 | WP_050470172.1 | -
SSALx: Succinate-semialdehyde dehydrogenase (NAD) | H2O + NAD+ + Succinic semialdehyde => 2 H+ + NADH + Succinate | cytosol | 1.2.1.24 | WP_050468737.1 or WP_050470432.1 or WP_082221347.1 | -
SSALy: Succinate-semialdehyde dehydrogenase (NADP) | H2O + NADP+ + Succinic semialdehyde => 2 H+ + NADPH + Succinate | cytosol | 1.2.1.79 | WP_050468073.1 or WP_050468737.1 or WP_050470432.1 | -
ORNCD: Ornithine cyclodeaminase | Ornithine => Ammonium + L-Proline | cytosol | 4.3.1.12 | WP_050467508.1 | -
ORNTA: Ornithine transaminase | 2-Oxoglutarate + Ornithine => L-Glutamate + L-Glutamate 5-semialdehyde | cytosol | 2.6.1.13 | WP_050467744.1 or WP_050468905.1 | -
AMPTASEPG: Aminopeptidase (pro-gly) | H2O + L-Prolinylglycine => Glycine + L-Proline | cytosol | - | WP_050466124.1 or WP_050467959.1 | -
CBPS: Carbamoyl-phosphate synthase (glutamine-hydrolysing) | 2 ATP + L-Glutamine + H2O + Bicarbonate => 2 ADP + Carbamoyl phosphate + L-Glutamate + 2 H+ + Phosphate | cytosol | 6.3.5.5 | WP_050468121.1 or WP_050468122.1 or (WP_050468121.1 and WP_050468122.1) | -